Spermidine biosynthesis in Alkalicoccobacillus porphyridii

Class: Amine and polyamine biosynthesis. Proteins placed by automatic annotation (unreviewed entries).

Sub-pathway: spermidine from putrescine
Step 1 of 1: spermidine synthase (EC 2.5.1.16). Genes: speE (FN960_18500, A0A553ZUH6)
  S-adenosyl 3-(methylsulfanyl)propylamine + putrescine = S-methyl-5'-thioadenosine + spermidine + H(+) [RHEA:12721]
